(R,R)-butane-2,3-diol biosynthesis in Leuconostoc mesenteroides subsp. mesenteroides ATCC 8293

Class: Polyol metabolism. Proteins placed by automatic annotation (unreviewed entries).

Sub-pathway: (R,R)-butane-2,3-diol from pyruvate
Step 2 of 3: acetolactate decarboxylase (EC 4.1.1.5). Genes: LEUM_0954 (Q03XL2), LEUM_0549 (Q03YQ9)
  (2S)-2-acetolactate + H(+) = (R)-acetoin + CO2 [RHEA:21580]
